Protein homeostasis > ubiquitin-proteasome system > ubiquitin-fold protein conjugation > ubiquitin conjugation (ubiquitylation) > polyubiquitination > Ubc13-Uev1 conjugating E2 complex > component Uev1
Marchantia polymorpha, MapMan bin assignment (PLAZA 5.0)

Identifier: 19.2.2.1.5.1.2
Parent bin: Protein homeostasis > ubiquitin-proteasome system > ubiquitin-fold protein conjugation > ubiquitin conjugation (ubiquitylation) > polyubiquitination > Ubc13-Uev1 conjugating E2 complex

Genes assigned to this bin (1):
- Mapoly0077s0013
